RNA biosynthesis > transcriptional regulation > transcription factor (HRT)
Oryza sativa ssp. indica, MapMan bin assignment (PLAZA 5.0)

Identifier: 15.5.40
Parent bin: RNA biosynthesis > transcriptional regulation

Genes assigned to this bin (1):
- OsR498G0714658400.01
